Protein lipoylation via exogenous pathway in Rhynochetos jubatus

Class: Protein modification. Proteins placed by automatic annotation (unreviewed entries).

Sub-pathway: protein N(6)-(lipoyl)lysine from lipoate
Step 2 of 2: lipoyl amidotransferase (EC 2.3.1.200). Genes: Lipt1 (RHYJUB_R01247, A0A7K6SFF3)
  N(6)-[(R)-lipoyl]-L-lysyl-[glycine-cleavage complex H protein] + L-lysyl-[lipoyl-carrier protein] = L-lysyl-[glycine-cleavage complex H protein] + N(6)-[(R)-lipoyl]-L-lysyl-[lipoyl-carrier protein] [RHEA:16413]
  (R)-lipoyl-5'-AMP + L-lysyl-[lipoyl-carrier protein] = N(6)-[(R)-lipoyl]-L-lysyl-[lipoyl-carrier protein] + AMP + 2 H(+) [RHEA:20473]
